3,4-dihydroxybenzoate biosynthesis in Nesterenkonia xinjiangensis

Class: Aromatic compound metabolism. Proteins placed by automatic annotation (unreviewed entries).

Sub-pathway: 3,4-dihydroxybenzoate from 3-dehydroquinate
Step 2 of 2: 3-dehydroshikimate dehydratase (EC 4.2.1.118). Genes: HNR09_000324 (A0A7Z0GJI7)
  3-dehydroshikimate = 3,4-dihydroxybenzoate + H2O [RHEA:24848]
